A KEGG organism pathway
Organism: Providencia zhejiangensis (Prokaryotes > Bacteria > Enterobacteria > Providencia)
Genes are placed on KEGG's reference pathway by orthology. The organism may not use every step.
Only part of this genome's gene assignments is listed here.

Reactions
Crotonoyl-CoA => (S)-3-Hydroxybutanoyl-CoA. (S)-3-Hydroxybutanoyl-CoA <=> Crotonoyl-CoA + H2O (R03026, EC 4.2.1.17). Catalysed by enoyl-CoA hydratase: paaF (ACE2AM_00790); 3-hydroxyacyl-CoA dehydrogenase / enoyl-CoA hydratase / 3-hydroxybutyryl-CoA epimerase: fadJ (ACE2AM_07825); 3-hydroxyacyl-CoA dehydrogenase / enoyl-CoA hydratase / 3-hydroxybutyryl-CoA epimerase / enoyl-CoA isomerase: fadB (ACE2AM_02775).
(S)-3-Hydroxybutanoyl-CoA <=> Acetoacetyl-CoA. (S)-3-Hydroxybutanoyl-CoA + NAD+ <=> Acetoacetyl-CoA + NADH + H+ (R01975, EC 1.1.1.35). Catalysed by 3-hydroxyacyl-CoA dehydrogenase / enoyl-CoA hydratase / 3-hydroxybutyryl-CoA epimerase: fadJ; 3-hydroxyacyl-CoA dehydrogenase / enoyl-CoA hydratase / 3-hydroxybutyryl-CoA epimerase / enoyl-CoA isomerase: fadB.
L-Lysine <=> D-Lysine (R00460, EC 5.1.1.10). Catalysed by amino-acid racemase: alr (ACE2AM_10495).
[Dihydrolipoyllysine-residue succinyltransferase] S-glutaryldihydrolipoyllysine => Glutaryl-CoA. Glutaryl-CoA + Enzyme N6-(dihydrolipoyl)lysine <=> CoA + [Dihydrolipoyllysine-residue succinyltransferase] S-glutaryldihydrolipoyllysine (R02571, EC 2.3.1.61). Catalysed by 2-oxoglutarate dehydrogenase E2 component (dihydrolipoamide succinyltransferase): odhB (ACE2AM_14360).
Enzyme N6-(dihydrolipoyl)lysine => Enzyme N6-(lipoyl)lysine. Enzyme N6-(dihydrolipoyl)lysine + NAD+ <=> Enzyme N6-(lipoyl)lysine + NADH + H+ (R07618, EC 1.8.1.4). Catalysed by dihydrolipoyl dehydrogenase: lpdA (ACE2AM_06540).

The pathway described above: Lysine degradation - Providencia zhejiangensis
KEGG pathway pzn00310
Class: Metabolism > Amino acid metabolism
